Path2Models BMID000000141179: Arachidonic acid metabolism
Organism: Cryptosporidium parvum (strain Iowa II)
2 reactions and 1 gene.
The model assigns no subsystems; reactions are grouped by the KEGG pathway of their KEGG reaction, so a group may be only a fragment of its pathway. Arrows are two-way because the pipeline did not curate directions.

reaction | equation | compartment | EC | gene rule | PMID
MNXR17089_i: Glutathione: 15-HPETE oxidoreductase | 15(S)-HPETE(1-) + 2 glutathione ⇌ glutathione disulfide(2-) + H2O + 15(S)-HETE(1-) | intracellular | 1.11.1.9 | cgd3_460 | -
MNXR60350_i: Glutathione: 5-HPETE oxidoreductase | 2 glutathione + 5(S)-HPTE ⇌ glutathione disulfide(2-) + H2O + 5-hydroxy-6E,8Z,11Z,14Z-icosatetraenoate | intracellular | 1.11.1.9 | cgd3_460 | -